DNA replication in Bifidobacterium breve DSM 20213 = JCM 1192

Class: Genetic information processing. Proteins placed by automatic annotation (unreviewed entries).

Member: ribonucleoside-diphosphate reductase (EC 1.17.4.1). Genes: BIFBRE_02852 (D4BLC0), BIFBRE_02853 (D4BLC1)
  a 2'-deoxyribonucleoside 5'-diphosphate + [thioredoxin]-disulfide + H2O = a ribonucleoside 5'-diphosphate + [thioredoxin]-dithiol [RHEA:23252]
